Organism: Arabidopsis thaliana
Source: MapMan bin assignment (Mercator4 X4, Ensembl Plants 39)

Genes assigned to this bin (1):
- AT3G46210 (Ribosomal protein S5 domain 2-like superfamily protein)

MapMan bin: RNA processing > RNA decay > exosome complex > EXO9 core complex > RRP46 component
Identifier: 16.8.1.1.6
Parent bin: RNA processing > RNA decay > exosome complex > EXO9 core complex
